One carbon pool by folate - Streptomyces tendae
KEGG pathway stee00670
Organism: Streptomyces tendae (Prokaryotes > Bacteria > Actinomycetota > Streptomyces)
Derived from the reference map by orthology, which does not show that the pathway is active here.
Only part of this genome's gene assignments is listed here.
Class: Metabolism > Metabolism of cofactors and vitamins

## Methionine degradation (module M00035, complete in this genome)
1) L-Methionine => S-Adenosyl-L-methionine. Orthophosphate + Diphosphate + S-Adenosyl-L-methionine <=> ATP + L-Methionine + H2O (R00177, EC 2.5.1.6). Catalysed by S-adenosylmethionine synthetase: F3L20_10495.
2) S-Adenosyl-L-methionine => S-Adenosyl-L-homocysteine. S-Adenosyl-L-methionine + DNA cytosine <=> S-Adenosyl-L-homocysteine + 5-Methylcytosine in DNA (R04858, EC 2.1.1.37). Catalysed by DNA (cytosine-5)-methyltransferase 1: F3L20_01625, F3L20_27620, F3L20_33775.
3) S-Adenosyl-L-homocysteine => L-Homocysteine. S-Adenosyl-L-homocysteine + H2O <=> Adenosine + L-Homocysteine (R00192, EC 3.13.2.1). Catalysed by adenosylhomocysteinase: F3L20_28375.
4) L-Serine + L-Homocysteine => L-Cystathionine. L-Serine + L-Homocysteine <=> L-Cystathionine + H2O (R01290, EC 4.2.1.22). Catalysed by cystathionine beta-synthase: F3L20_28655.

## Further reactions
  Tetrahydrofolate <=> 5,10-Methylenetetrahydrofolate. 5,10-Methylenetetrahydrofolate + Glycine + H2O <=> Tetrahydrofolate + L-Serine (R00945, EC 2.1.2.1). Catalysed by glycine hydroxymethyltransferase: F3L20_04000, F3L20_06580.
  L-Cystathionine => L-Cysteine. L-Cystathionine + H2O <=> L-Cysteine + Ammonia + 2-Oxobutanoate (R01001, EC 4.4.1.1). Catalysed by cystathionine gamma-lyase: F3L20_31460.
  Betaine aldehyde => Betaine. Betaine aldehyde + NAD+ + H2O <=> Betaine + NADH + 2 H+ (R02565, EC 1.2.1.8). Catalysed by betaine-aldehyde dehydrogenase: F3L20_03955, F3L20_07455, F3L20_07490, F3L20_14475.
  Betaine aldehyde => Betaine. Betaine aldehyde + NADP+ + H2O <=> Betaine + NADPH + 2 H+ (R02566, EC 1.2.1.8). Catalysed by betaine-aldehyde dehydrogenase: F3L20_03955, F3L20_07455, F3L20_07490, F3L20_14475.
  5-Methyltetrahydrofolate <=> Tetrahydrofolate. 5-Methyltetrahydrofolate + L-Homocysteine <=> Tetrahydrofolate + L-Methionine (R00946, EC 2.1.1.13). Catalysed by 5-methyltetrahydrofolate--homocysteine methyltransferase: metH (F3L20_09560).
  Tetrahydrofolate <=> 5,10-Methylenetetrahydrofolate. [Protein]-S8-aminomethyldihydrolipoyllysine + Tetrahydrofolate <=> Dihydrolipoylprotein + 5,10-Methylenetetrahydrofolate + Ammonia (R04125, EC 2.1.2.10). Catalysed by glycine cleavage system T protein (aminomethyltransferase): gcvT (F3L20_06590).
  5,10-Methylenetetrahydrofolate => 5-Methyltetrahydrofolate. 5-Methyltetrahydrofolate + NAD+ <=> 5,10-Methylenetetrahydrofolate + NADH + H+ (R07168, EC 1.5.1.54). Catalysed by methylenetetrahydrofolate reductase (NADH): metF (F3L20_24090).
  5,10-Methenyltetrahydrofolate => Folinic acid. Folinic acid <=> 5,10-Methenyltetrahydrofolate + H2O (R02300, EC 2.1.2.10). Catalysed by glycine cleavage system T protein (aminomethyltransferase): gcvT.
  10-Formyltetrahydrofolate => Tetrahydrofolate. 10-Formyltetrahydrofolate + H2O <=> Formate + Tetrahydrofolate (R00944, EC 3.5.1.10). Catalysed by formyltetrahydrofolate deformylase: purU (F3L20_29550).
  10-Formyltetrahydrofolate <=> Tetrahydrofolate. 10-Formyltetrahydrofolate + 1-(5'-Phosphoribosyl)-5-amino-4-imidazolecarboxamide <=> Tetrahydrofolate + 1-(5'-Phosphoribosyl)-5-formamido-4-imidazolecarboxamide (R04560, EC 2.1.2.3). Catalysed by phosphoribosylaminoimidazolecarboxamide formyltransferase / IMP cyclohydrolase: purH (F3L20_03910).
  L-Homocysteine => L-Methionine. S-Methyl-L-methionine + L-Homocysteine <=> 2 L-Methionine (R11063, EC 2.1.1.10). Catalysed by homocysteine S-methyltransferase: mmuM (F3L20_12860).

## Other genes on the map
  gcvP (F3L20_10980): aminomethyl-transferring glycine dehydrogenase [K00281; EC 1.4.4.2]
  lpdA (F3L20_24450): dihydrolipoyl dehydrogenase [K00382; EC 1.8.1.4]
  gcvH (F3L20_06585): glycine cleavage system protein GcvH [K02437]

## Modules complete in this genome
  Methionine degradation (M00035)
  Cysteine biosynthesis, homocysteine + serine => cysteine (M00338)
  Glycine cleavage system (M00621)
